L-histidine degradation into L-glutamate in Kaistella flava (ex Peng et al. 2021)

Class: Amino-acid degradation. Proteins placed by automatic annotation (unreviewed entries).

Sub-pathway: N-formimidoyl-L-glutamate from L-histidine
Step 1 of 3: histidine ammonia-lyase (EC 4.3.1.3). Genes: hutH (Q73A0000_09245, A0A7M2YAV2)
  L-histidine = trans-urocanate + NH4(+) [RHEA:21232]
Step 2 of 3: urocanate hydratase (EC 4.2.1.49). Genes: Q73A0000_02830 (A0A7M2Y549)
  4-imidazolone-5-propanoate = trans-urocanate + H2O [RHEA:13101]

Sub-pathway: L-glutamate from N-formimidoyl-L-glutamate (hydrolase route)
Step 1 of 1: formimidoylglutamase (EC 3.5.3.8). Genes: hutG (Q73A0000_14085, A0A7M2YBE1)
  N-formimidoyl-L-glutamate + H2O = formamide + L-glutamate [RHEA:22492]
